Protoporphyrin-IX biosynthesis in Asbolus verrucosus

Class: Porphyrin-containing compound metabolism. Proteins placed by automatic annotation (unreviewed entries).

Sub-pathway: 5-aminolevulinate from glycine
Step 1 of 1: 5-aminolevulinate synthase (EC 2.3.1.37). Genes: BDFB_003031 (A0A482V9D3)
  succinyl-CoA + glycine + H(+) = 5-aminolevulinate + CO2 + CoA [RHEA:12921]

Sub-pathway: coproporphyrinogen-III from 5-aminolevulinate
Step 1 of 4: porphobilinogen synthase (EC 4.2.1.24). Genes: BDFB_007008 (A0A482VAF9)
  2 5-aminolevulinate = porphobilinogen + 2 H2O + H(+) [RHEA:24064]
Step 3 of 4: uroporphyrinogen-III synthase (EC 4.2.1.75). Genes: BDFB_007572 (A0A482WCA0)
  hydroxymethylbilane = uroporphyrinogen III + H2O [RHEA:18965]
Step 4 of 4: uroporphyrinogen decarboxylase (EC 4.1.1.37). Genes: BDFB_000212 (A0A482V9C4)
  uroporphyrinogen III + 4 H(+) = coproporphyrinogen III + 4 CO2 [RHEA:19865]
  uroporphyrinogen I + 4 H(+) = coproporphyrinogen I + 4 CO2 [RHEA:31239]

Sub-pathway: protoporphyrin-IX from protoporphyrinogen-IX
Step 1 of 1: protoporphyrinogen oxidase (EC 1.3.3.4). Genes: BDFB_003038 (A0A482W8M2)
  protoporphyrinogen IX + 3 O2 = protoporphyrin IX + 3 H2O2 [RHEA:25576]

Not placed at a step:
Other members. Genes: BDFB_007631 (A0A482V8U4), BDFB_007219 (A0A482VSK2), BDFB_010360 (A0A482VUZ6)
